Organism: Hordeum vulgare
Source: MapMan bin assignment (PLAZA 5.0)

Genes assigned to this bin (1):
- Horvu_MOREX_3H01G292500

MapMan bin: Chromatin organisation > post-translational histone modification > histone lysine methylation > JmjC group histone demethylase activities > histone demethylase (PKDM11)
Identifier: 12.3.3.8.7
Parent bin: Chromatin organisation > post-translational histone modification > histone lysine methylation > JmjC group histone demethylase activities
